Smg7
Organism: Mus musculus (translated from human by orthology)
Modification: phosphorylation
Evidence: text mining, prediction, high-throughput screens or automatic expansion of pathway diagrams; not curated as such by hand; the effect may be indirect
Protein name: Nonsense-mediated mRNA decay factor SMG7

Proteins and sites reported downstream:
Chek1: Ser345 [REACH; PMID 33820915]
Mdm2: Ser387 [REACH; PMID 27462439]; Ser394 [REACH; PMID 27462439, 31511540]; Ser429 [REACH; PMID 27462439]
Rpa2: Ser33 [REACH; PMID 33820915]
Tp53: Ser18 [REACH; PMID 31511540]
Trp53: Ser18 [REACH; PMID 31511540]